nitrate reduction II (assimilatory)

Organism: Zea mays CML322
Source: MaizeGDB_E2P2_CML322 E2P2 pathway table (computationally predicted pathway/genome database)

Identifier: PWY-381
Synonyms: nitrate assimilation
Pathway class: Nitrate Reduction
Evidence in the reference record: computational

Summary (from the reference record of this pathway):
In plants, nitrate is an important source of nitrogen. Nitrate assimilation begins with the uptake of nitrate from the soil by the root. Root epidermal and cortical cells are the first to actively transport nitrate into their cytosols. Nitrate then crosses the endodermis of the root and is released into the xylem. After long distance transport up the xylem, nitrate is again actively transported into the cells of the leaf. Once in the cell, nitrate can be stored in the vacuole (due to toxicity) or reduced to nitrite by the enzyme nitrate reductase (NR). Nitrite is transported into the chloroplast, where it is reduced to ammonia by nitrite reductase (NiR). The final step of the pathway is the incorporation of ammonia into glutamine by glutamine synthetase.

Steps:
1. H+ + nitrate + NADH => nitrite + H2O + NAD+ (EC 1.7.1.1; NITRATE-REDUCTASE-NADH-RXN)
   enzyme: nitrate reductase (NADH), encoded by Zm00025ab039190, Zm00025ab097960, Zm00025ab158070, Zm00025ab182710, Zm00025ab241900, Zm00025ab259600, Zm00025ab286520
2. nitrite + 6 reduced ferredoxin [iron-sulfur] cluster + 8 H+ => ammonium + 2 H2O + 6 oxidized ferredoxin [iron-sulfur] cluster (EC 1.7.7.1; FERREDOXIN--NITRITE-REDUCTASE-RXN)
   enzyme: ferredoxin--nitrite reductase, encoded by Zm00025ab201090, Zm00025ab266400
3. ammonium + L-glutamate + ATP => H+ + L-glutamine + ADP + phosphate (EC 6.3.1.2; GLUTAMINESYN-RXN)
   enzyme: glutamine synthetase, encoded by Zm00025ab009790, Zm00025ab048680, Zm00025ab056580, Zm00025ab197670, Zm00025ab264410, Zm00025ab415180, Zm00025ab450110

Genes (16): Zm00025ab039190, Zm00025ab097960, Zm00025ab158070, Zm00025ab182710, Zm00025ab241900, Zm00025ab259600, Zm00025ab286520, Zm00025ab201090, Zm00025ab266400, Zm00025ab009790, Zm00025ab048680, Zm00025ab056580, Zm00025ab197670, Zm00025ab264410, Zm00025ab415180, Zm00025ab450110
